Organism: Natrialba magadii ATCC 43099. Proteins placed by automatic annotation (unreviewed entries).

Member: GTP 3',8-cyclase (EC 4.1.99.22). Genes: moaA (Nmag_0416, D3SXW4)
  GTP + AH2 + S-adenosyl-L-methionine = (8S)-3',8-cyclo-7,8-dihydroguanosine 5'-triphosphate + 5'-deoxyadenosine + L-methionine + A + H(+) [RHEA:49576]
Member: cyclic pyranopterin monophosphate synthase (EC 4.6.1.17). Genes: moaC (Nmag_0517, D3SYJ3)
  (8S)-3',8-cyclo-7,8-dihydroguanosine 5'-triphosphate = cyclic pyranopterin phosphate + diphosphate [RHEA:49580]
Other members. Genes: moeA1 (Nmag_1213, D3SS69), moeA2 (Nmag_1214, D3SS70)

Pathway: molybdopterin biosynthesis (cofactor biosynthesis) in Natrialba magadii ATCC 43099.
